Organism: Shewanella psychrophila. Proteins placed by automatic annotation (unreviewed entries).

Sub-pathway: L-kynurenine from L-tryptophan
Step 1 of 2: tryptophan 2,3-dioxygenase (EC 1.13.11.11). Genes: kynA (Sps_02014, A0A1S6HNU3)
  L-tryptophan + O2 = N-formyl-L-kynurenine [RHEA:24536]

Pathway: L-tryptophan degradation via kynurenine pathway (amino-acid degradation) in Shewanella psychrophila.
